Organism: Micromonas commoda
Source: MapMan bin assignment (PLAZA 5.0)

Genes assigned to this bin (1):
- MCO05G618

MapMan bin: Protein biosynthesis > ribosome biogenesis > rRNA biosynthesis > ITS2 rRNA removal > pre-rRNA cleavage factor (LAS1)
Identifier: 17.1.1.9.1
Parent bin: Protein biosynthesis > ribosome biogenesis > rRNA biosynthesis > ITS2 rRNA removal
